Coenzyme metabolism > iron-sulfur cluster assembly machinery > plastidial SUF system > transfer phase > redox-dependent regulator (BolA2)
Cenchrus purpureus, MapMan bin assignment (PLAZA 5.0)

Identifier: 7.11.1.2.6
Parent bin: Coenzyme metabolism > iron-sulfur cluster assembly machinery > plastidial SUF system > transfer phase

Genes assigned to this bin (2):
- GWHGAORA030804
- GWHGAORA045556
